Organism: Aeromonas salmonicida subsp. pectinolytica 34mel. Proteins placed by automatic annotation (unreviewed entries).

Member: dTDP-4-dehydrorhamnose reductase (EC 1.1.1.133). Genes: rmlD (Asalp_32510, A0A2D1QJ22)
  dTDP-beta-L-rhamnose + NADP(+) = dTDP-4-dehydro-beta-L-rhamnose + NADPH + H(+) [RHEA:21796]

Pathway: LPS O-antigen biosynthesis (bacterial outer membrane biogenesis) in Aeromonas salmonicida subsp. pectinolytica 34mel.
